Pyridoxal 5'-phosphate salvage in Origma solitaria

Class: Cofactor metabolism. Proteins placed by automatic annotation (unreviewed entries).

Sub-pathway: pyridoxal 5'-phosphate from pyridoxal
Step 1 of 1: pyridoxal kinase (EC 2.7.1.35). Genes: Pdxk (ORISOL_R09888, A0A7K6DA79)
  pyridoxal + ATP = pyridoxal 5'-phosphate + ADP + H(+) [RHEA:10224]
  pyridoxamine + ATP = pyridoxamine 5'-phosphate + ADP + H(+) [RHEA:25104]
  pyridoxine + ATP = pyridoxine 5'-phosphate + ADP + H(+) [RHEA:25108]

Sub-pathway: pyridoxal 5'-phosphate from pyridoxine 5'-phosphate
Step 1 of 1: pyridoxal 5'-phosphate synthase (EC 1.4.3.5). Genes: Pnpo (ORISOL_R14733, A0A7K6DJE4)
  pyridoxine 5'-phosphate + O2 = pyridoxal 5'-phosphate + H2O2 [RHEA:15149]
  pyridoxamine 5'-phosphate + O2 + H2O = pyridoxal 5'-phosphate + H2O2 + NH4(+) [RHEA:15817]
